Lipoprotein biosynthesis (N-acyl transfer) in Hyphomicrobium facile

Class: Protein modification. Proteins placed by automatic annotation (unreviewed entries).

Member: apolipoprotein N-acyltransferase (EC 2.3.1.269). Genes: lnt (SAMN04488557_3455, A0A1I7NTL2)
  N-terminal S-1,2-diacyl-sn-glyceryl-L-cysteinyl-[lipoprotein] + a glycerophospholipid = N-acyl-S-1,2-diacyl-sn-glyceryl-L-cysteinyl-[lipoprotein] + a 2-acyl-sn-glycero-3-phospholipid + H(+) [RHEA:48228]
